Citric Acid Cycle in Actinomyces vulturis VUL7
Subsystem of EMBL GEMs Actinomyces vulturis VUL7, a genome-scale metabolic model of Actinomyces vulturis VUL7. It holds 6 reactions and 8 genes.
The model file names no subsystems; reactions are grouped by the subsystem or pathway that their identifiers have in BiGG, VMH, KEGG or MetaCyc, so a group may be only a fragment of its pathway.

reaction | equation | compartment | EC | gene rule | PMID
AKGDb: Oxoglutarate dehydrogenase (dihydrolipoamide S-succinyltransferase) | CoA + S Succinyldihydrolipoamide → Succinyl-CoA + Dihydrolipoamide | cytosol | 2.3.1.61 | WP_067780563.1 | -
SUCOAS: Succinyl-CoA synthetase (ADP-forming) | ATP + CoA + Succinate ⇌ ADP + Phosphate + Succinyl-CoA | cytosol | 6.2.1.5 | WP_067778606.1 and WP_067778609.1 | -
FUM: Fumarase | Fumarate + H2O ⇌ L-Malate | cytosol | 4.2.1.2 | WP_067778817.1 | -
MDH: Malate dehydrogenase | L-Malate + NAD+ ⇌ H+ + NADH + Oxaloacetate | cytosol | 1.1.1.37 | WP_067778583.1 or WP_067782825.1 | -
OXGDC: 2 oxoglutarate decarboxylase | 2-Oxoglutarate + H+ → CO2 + Succinic semialdehyde | cytosol | 4.1.1.71 | WP_083090336.1 | -
SUCD1: Succinate dehydrogenase | FADH2 + Fumarate → FAD + Succinate | cytosol | 1.3.5.1 | WP_067779839.1 | -